XMP biosynthesis via de novo pathway in Paenochrobactrum gallinarii

Class: Purine metabolism. Proteins placed by automatic annotation (unreviewed entries).

Sub-pathway: XMP from IMP
Step 1 of 1: IMP dehydrogenase (EC 1.1.1.205). Genes: guaB (FHS77_001152, A0A841M399)
  IMP + NAD(+) + H2O = XMP + NADH + H(+) [RHEA:11708]
